EMBL GEMs Frateuria terrea CGMCC 1 7053: Citric Acid Cycle
Organism: Frateuria terrea CGMCC 1 7053
10 reactions and 12 genes.
The model file names no subsystems; reactions are grouped by the subsystem or pathway that their identifiers have in BiGG, VMH, KEGG or MetaCyc, so a group may be only a fragment of its pathway.

1. Oxoglutarate dehydrogenase (dihydrolipoamide S-succinyltransferase) (AKGDb), EC 2.3.1.61
   CoA + S Succinyldihydrolipoamide -> Succinyl-CoA + Dihydrolipoamide  (cytosol)
   Genes: WP_091336493.1

2. Succinyl-CoA synthetase (ADP-forming) (SUCOAS), EC 6.2.1.5
   ATP + CoA + Succinate <-> ADP + Phosphate + Succinyl-CoA  (cytosol)
   Genes: WP_091334145.1 and WP_091334147.1

3. Fumarase (FUM), EC 4.2.1.2
   Fumarate + H2O <-> L-Malate  (cytosol)
   Genes: WP_091336456.1 or WP_091339914.1

4. Malate dehydrogenase (MDH), EC 1.1.1.37
   L-Malate + NAD+ <-> H+ + NADH + Oxaloacetate  (cytosol)
   Genes: WP_091337057.1

5. Citrate synthase (CS), EC 2.3.3.3
   Acetyl-CoA + H2O + Oxaloacetate -> Citrate + CoA + H+  (cytosol)
   Genes: WP_091334494.1

6. Aconitase (ACONT), EC 4.2.1.3
   Citrate <-> Isocitrate  (cytosol)
   Genes: WP_091332769.1

7. Aconitase (half-reaction B, Isocitrate hydro-lyase) (ACONTb), EC 4.2.1.3
   Cis-Aconitate + H2O <-> Isocitrate  (cytosol)
   Genes: WP_091332769.1

8. Isocitrate dehydrogenase (NADP) (ICDHyr), EC 1.1.1.42
   Isocitrate + NADP+ <-> 2-Oxoglutarate + CO2 + NADPH  (cytosol)
   Genes: WP_091338093.1

9. 2-Oxogluterate dehydrogenase (AKGDH), EC 2.3.1.61
   2-Oxoglutarate + CoA + NAD+ -> CO2 + NADH + Succinyl-CoA  (cytosol)
   Genes: (WP_091334709.1 and WP_091336491.1 and WP_091336493.1) or (WP_091336491.1 and WP_091336493.1 and WP_091336494.1)

10. Aconitase (half-reaction A, Citrate hydro-lyase) (ACONTa), EC 4.2.1.3
   Citrate <-> Cis-Aconitate + H2O  (cytosol)
   Genes: WP_091332769.1

Genes: WP_091332769.1, WP_091336493.1, WP_091334709.1, WP_091336491.1, WP_091336494.1, WP_091334494.1, WP_091336456.1, WP_091339914.1, WP_091338093.1, WP_091337057.1, WP_091334145.1, WP_091334147.1